# RNA processing > RNA 5'-end capping > mRNA capping enzyme

Organism: Trifolium pratense
Source: MapMan bin assignment (PLAZA 5.0)

Genes assigned to this bin (3):
- TPR.G6133
- TPR.G1560
- TPR.G5239

Identifier: 16.1.1
Parent bin: RNA processing > RNA 5'-end capping
